A KEGG organism pathway
Organism: Streptomyces roseirectus (Prokaryotes > Bacteria > Actinomycetota > Streptomyces)
Projected from a reference pathway through KEGG orthologs, so not all of it need apply to this organism.

[Reactions]
Mycinamicin VIII => Mycinamicin VII. Mycinamicin VIII + NADPH + Oxygen + H+ <=> Mycinamicin VII + NADP+ + H2O (R10875, EC 1.14.13.-). Catalysed by mycinamicin VIII C21 methyl hydroxylase: IAG44_15950.

Name of this pathway: Biosynthesis of 12-, 14- and 16-membered macrolides - Streptomyces roseirectus
KEGG pathway sroi00522
Class: Metabolism > Metabolism of terpenoids and polyketides
